Organism: Billgrantia tianxiuensis. Proteins placed by automatic annotation (unreviewed entries).

Sub-pathway: L-glutamate 5-semialdehyde from L-glutamate
Step 1 of 2: glutamate 5-kinase (EC 2.7.2.11). Genes: proB (EKK97_20320, A0A6I6SS14)
  L-glutamate + ATP = L-glutamyl 5-phosphate + ADP [RHEA:14877]
Step 2 of 2: glutamate-5-semialdehyde dehydrogenase (EC 1.2.1.41). Genes: proA (EKK97_14600, A0A6I6SJ68)
  L-glutamate 5-semialdehyde + phosphate + NADP(+) = L-glutamyl 5-phosphate + NADPH + H(+) [RHEA:19541]

Sub-pathway: L-proline from L-glutamate 5-semialdehyde
Step 1 of 1: pyrroline-5-carboxylate reductase (EC 1.5.1.2). Genes: proC (EKK97_21935, A0A6I6SLT2)
  L-proline + NAD(+) = (S)-1-pyrroline-5-carboxylate + NADH + 2 H(+) [RHEA:14105]
  L-proline + NADP(+) = (S)-1-pyrroline-5-carboxylate + NADPH + 2 H(+) [RHEA:14109]
Step 1 of 1: pyrroline-5-carboxylate reductase (EC 1.5.1.2). Genes: proC (EKK97_01720, A0A6I6SLR4)
  L-proline + NADP(+) = (S)-1-pyrroline-5-carboxylate + NADPH + 2 H(+) [RHEA:14109]
  L-proline + NAD(+) = (S)-1-pyrroline-5-carboxylate + NADH + 2 H(+) [RHEA:14105]

Pathway: L-proline biosynthesis (amino-acid biosynthesis) in Billgrantia tianxiuensis.
